Organism: Halarcobacter mediterraneus. Proteins placed by automatic annotation (unreviewed entries).

Sub-pathway: protoheme from protoporphyrin-IX
Step 1 of 1: protoporphyrin ferrochelatase (EC 4.98.1.1); coproporphyrin ferrochelatase (EC 4.99.1.9). Genes: hemH (CP965_13235, A0A4Q1ARR8)
  heme b + 2 H(+) = protoporphyrin IX + Fe(2+) [RHEA:22584]
  Fe-coproporphyrin III + 2 H(+) = coproporphyrin III + Fe(2+) [RHEA:49572]

Pathway: protoheme biosynthesis (porphyrin-containing compound metabolism) in Halarcobacter mediterraneus.
